very long chain fatty acid biosynthesis I

Organism: Arabidopsis lyrata
Source: AlyrataCyc enzyme list, placed on PMN pathways by enzyme name (computationally predicted pathway/genome database)

Reaction steps:
1. a very-long-chain 2,3,4-saturated fatty acyl CoA + malonyl-CoA => a very-long-chain 3-oxoacyl-CoA + CO2 + coenzyme A (EC 2.3.1.199; RXN-7697)
   enzyme: very-long-chain 3-ketoacyl-CoA synthase, encoded by AL7G42680, AL6G12170, AL6G14180, AL7G28710, AL3G17490, AL3G38830, AL3G46900, AL3G17480, AL5G32740, AL3G52400, AL3G52360, AL4G19620, AL37U10010, AL4G23150, AL2G27430, AL5G33290, AL4G18830, AL2G30770, AL1G11400, AL2G34880, AL1G39850, AL520U10010, AL1G13820, AL8G16480, AL1G20160, AL8G22500, AL4G46190, AL1G17930, AL1G32190, AL8G16410, AL7G16710, AL7G14160, AL7G16720, AL7G17040
2. a very-long-chain 3-oxoacyl-CoA + NADPH + H+ => a very-long-chain (3R)-3-hydroxyacyl-CoA + NADP+ (EC 1.1.1.330; RXN-7698)
   enzyme: very-long-chain 3-oxoacyl-CoA reductase, encoded by AL6G11800, AL7G30040, AL7G29230, AL7G30030, AL6G45860, AL2G10170, AL2G26430, AL5G30700, AL4G34030, AL8G24130, AL1G40470
3. a very-long-chain (3R)-3-hydroxyacyl-CoA => a very-long-chain (2E)-2-enoyl-CoA + H2O (EC 4.2.1.134; RXN-11750)
   enzyme: very-long-chain 3-hydroxyacyl-CoA dehydratase, encoded by AL8G36290, AL6G21000
4. a very-long-chain (2E)-2-enoyl-CoA + NADPH + H+ => a very-long-chain 2,3,4-saturated fatty acyl CoA + NADP+ (EC 1.3.1.93; RXN-7711)
   enzyme: very-long-chain enoyl-CoA reductase, encoded by AL5G36500

Genes (48): AL7G42680, AL6G12170, AL6G14180, AL7G28710, AL3G17490, AL3G38830, AL3G46900, AL3G17480, AL5G32740, AL3G52400, AL3G52360, AL4G19620, AL37U10010, AL4G23150, AL2G27430, AL5G33290, AL4G18830, AL2G30770, AL1G11400, AL2G34880, AL1G39850, AL520U10010, AL1G13820, AL8G16480, AL1G20160, AL8G22500, AL4G46190, AL1G17930, AL1G32190, AL8G16410, AL7G16710, AL7G14160, AL7G16720, AL7G17040, AL6G11800, AL7G30040, AL7G29230, AL7G30030, AL6G45860, AL2G10170, AL2G26430, AL5G30700, AL4G34030, AL8G24130, AL1G40470, AL8G36290, AL6G21000, AL5G36500

Identifier: PWY-5080
Synonyms: VLCFAs biosynthesis I; VLCFAs biosynthesis
Pathway class: Fatty Acid Biosynthesis
Evidence in the reference record: computational

Summary (from the reference record of this pathway):
A significant amount of the fatty acids synthesized in animals by the cytosolic enzyme complex fatty acid synthase (FAS) or taken up by the diet are further elongated into very long chain fatty acids (VLCFAs), which are at least 22 carbons in length. VLCFAs are also important in plants, where they are the main constituents of hydrophobic polymers (such as cuticular waxes, seed oils and membrane sphigolipids) that prevent dessication at the leaf surface and provide stability to pollen grains [PMID 15277688]. VLCFAs are synthesized in the endoplasmic reticulum by sequential addition of C2 moieties from malonyl-CoA to preformed C18 acyl groups derived from the de novo fatty acid biosynthesis pathway. Each elongation cycle is composed of 4 reactions, similar to that of de novo fatty acid biosynthesis, condensation of a long-chain acyl-CoA and malonyl-CoA to form a 3-oxoacyl-CoA, reduction to a 3-hydroxyacyl-CoA, dehydration to a trans-2,3-dehydroacyl-CoA, and a final reduction to yield a chain-elongated fatty acyl-CoA [PMID 16564093]. Unlike in de novo fatty acid biosynthesis, malonyl-CoA rather than a malonyl-[acp] is used in the condensing reaction. The elongation cycle is catalyzed by a membrane-bound enzyme complex, the elongase [PMID 10907783], which is composed of four enzymes, 3-ketoacyl-CoA synthase or condensing enzyme [PMID 11341960], 3-ketoacyl-CoA reductase, 3-hydroxyacyl-CoA dehydratase and enoyl-CoA reductase [PMID 15829606]. Substrate and tissue specificity of VLCFAs elongation is determined by the condensing enzyme, which catalyzes the rate-limiting reaction. Both saturated and unsaturated fatty acids are elongated via this pathway. Both NADPH and NADH were shown used as the effective reducing power in the two reduction steps, however in many reported cases NADPH is the 'preferred' reductant (reviewed in [PMID 8190743] and [PMID 16564093]).
